Organism: Acrocarpospora corrugata. Proteins placed by automatic annotation (unreviewed entries).

Sub-pathway: ppGpp from GTP
Step 1 of 2: GTP diphosphokinase (EC 2.7.6.5). Genes: relA (Acor_53000, A0A5M3W392)
  GTP + ATP = guanosine 3'-diphosphate 5'-triphosphate + AMP [RHEA:22088]

Pathway: ppGpp biosynthesis (purine metabolism) in Acrocarpospora corrugata.
